Amino acid metabolism > degradation > branched-chain amino acid > branched-chain alpha-keto acid dehydrogenase complex > lipoamide acyltransferase component E2
Lonicera japonica, MapMan bin assignment (PLAZA 5.0)

Identifier: 4.2.7.2.2
Parent bin: Amino acid metabolism > degradation > branched-chain amino acid > branched-chain alpha-keto acid dehydrogenase complex

Genes assigned to this bin (1):
- Lj6A680T85
